Organism: Mitsuokella multacida DSM 20544. Proteins placed by automatic annotation (unreviewed entries).

Member: D-alanine--D-alanine ligase (EC 6.3.2.4). Genes: ddl (MITSMUL_05577, C9KQQ8)
  2 D-alanine + ATP = D-alanyl-D-alanine + ADP + phosphate + H(+) [RHEA:11224]
Member: UDP-N-acetylmuramate dehydrogenase (EC 1.3.1.98). Genes: murB (MITSMUL_03577, C9KK78)
  UDP-N-acetyl-alpha-D-muramate + NADP(+) = UDP-N-acetyl-3-O-(1-carboxyvinyl)-alpha-D-glucosamine + NADPH + H(+) [RHEA:12248]
Member: glutamate racemase (EC 5.1.1.3). Genes: murI (MITSMUL_04651, C9KNG1)
  L-glutamate = D-glutamate [RHEA:12813]
Member: UDP-N-acetylmuramoyl-L-alanine--D-glutamate ligase (EC 6.3.2.9). Genes: murD (MITSMUL_05574, C9KQQ5)
  UDP-N-acetyl-alpha-D-muramoyl-L-alanine + D-glutamate + ATP = UDP-N-acetyl-alpha-D-muramoyl-L-alanyl-D-glutamate + ADP + phosphate + H(+) [RHEA:16429]
Member: UDP-N-acetylglucosamine 1-carboxyvinyltransferase (EC 2.5.1.7). Genes: murA (MITSMUL_05599, C9KQW0)
  phosphoenolpyruvate + UDP-N-acetyl-alpha-D-glucosamine = UDP-N-acetyl-3-O-(1-carboxyvinyl)-alpha-D-glucosamine + phosphate [RHEA:18681]
Member: UDP-N-acetylmuramate--L-alanine ligase (EC 6.3.2.8). Genes: murC (MITSMUL_05576, C9KQQ7)
  UDP-N-acetyl-alpha-D-muramate + L-alanine + ATP = UDP-N-acetyl-alpha-D-muramoyl-L-alanine + ADP + phosphate + H(+) [RHEA:23372]
Member: UDP-N-acetylmuramoyl-L-alanyl-D-glutamate--2,6-diaminopimelate ligase (EC 6.3.2.13). Genes: murE (MITSMUL_05571, C9KQQ2)
  UDP-N-acetyl-alpha-D-muramoyl-L-alanyl-D-glutamate + meso-2,6-diaminopimelate + ATP = UDP-N-acetyl-alpha-D-muramoyl-L-alanyl-gamma-D-glutamyl-meso-2,6-diaminopimelate + ADP + phosphate + H(+) [RHEA:23676]
Member: peptidoglycan glycosyltransferase (EC 2.4.99.28). Genes: mrdB (MITSMUL_04808, C9KMZ7)
  [GlcNAc-(1->4)-Mur2Ac(oyl-L-Ala-gamma-D-Glu-L-Lys-D-Ala-D-Ala)](n)-di-trans,octa-cis-undecaprenyl diphosphate + beta-D-GlcNAc-(1->4)-Mur2Ac(oyl-L-Ala-gamma-D-Glu-L-Lys-D-Ala-D-Ala)-di-trans,octa-cis-undecaprenyl diphosphate = [GlcNAc-(1->4)-Mur2Ac(oyl-L-Ala-gamma-D-Glu-L-Lys-D-Ala-D-Ala)](n+1)-di-trans,octa-cis-undecaprenyl diphosphate + di-trans,octa-cis-undecaprenyl diphosphate + H(+) [RHEA:23708]
Member: UDP-N-acetylmuramoyl-tripeptide--D-alanyl-D-alanine ligase (EC 6.3.2.10). Genes: murF (MITSMUL_05572, C9KQQ3)
  D-alanyl-D-alanine + UDP-N-acetyl-alpha-D-muramoyl-L-alanyl-gamma-D-glutamyl-meso-2,6-diaminopimelate + ATP = UDP-N-acetyl-alpha-D-muramoyl-L-alanyl-gamma-D-glutamyl-meso-2,6-diaminopimeloyl-D-alanyl-D-alanine + ADP + phosphate + H(+) [RHEA:28374]
Member: phospho-N-acetylmuramoyl-pentapeptide-transferase (EC 2.7.8.13). Genes: mraY (MITSMUL_05573, C9KQQ4)
  UDP-N-acetyl-alpha-D-muramoyl-L-alanyl-gamma-D-glutamyl-meso-2,6-diaminopimeloyl-D-alanyl-D-alanine + di-trans,octa-cis-undecaprenyl phosphate = di-trans,octa-cis-undecaprenyl diphospho-N-acetyl-alpha-D-muramoyl-L-alanyl-D-glutamyl-meso-2,6-diaminopimeloyl-D-alanyl-D-alanine + UMP [RHEA:28386]
Member: undecaprenyldiphospho-muramoylpentapeptide beta-N-acetylglucosaminyltransferase (EC 2.4.1.227). Genes: murG (MITSMUL_05575, C9KQQ6)
  di-trans,octa-cis-undecaprenyl diphospho-N-acetyl-alpha-D-muramoyl-L-alanyl-D-glutamyl-meso-2,6-diaminopimeloyl-D-alanyl-D-alanine + UDP-N-acetyl-alpha-D-glucosamine = di-trans,octa-cis-undecaprenyl diphospho-[N-acetyl-alpha-D-glucosaminyl-(1->4)]-N-acetyl-alpha-D-muramoyl-L-alanyl-D-glutamyl-meso-2,6-diaminopimeloyl-D-alanyl-D-alanine + UDP + H(+) [RHEA:31227]
Other members. Genes: MITSMUL_03317 (C9KIR6), MITSMUL_03497 (C9KJZ9), MITSMUL_04149 (C9KLR5), MITSMUL_04959 (C9KP05)

Pathway: peptidoglycan biosynthesis (cell wall biogenesis) in Mitsuokella multacida DSM 20544.
